Sulfur metabolism in Blautia glucerasea
Subsystem of 536633.7 (emmamglass/ProbioticsAndWomensHealth), a genome-scale metabolic model of Blautia glucerasea. It holds 3 reactions and 6 genes.
The model file names no subsystems; reactions are grouped by the subsystem or pathway that their identifiers have in BiGG, VMH, KEGG or MetaCyc, so a group may be only a fragment of its pathway.
Identifiers like bpro:PMF13cell1_02999 are KEGG genes, often of other species, which seem to stand in for this genome's matching genes.

1. 3'-Phospho-5'-Adenylyl Sulfate 3'-Phosphohydrolase, EC 3.1.3.7
   3-phosphoadenylylsulfate + H2O => Phosphate + APS  (cytosol)
   Genes: bpro:PMF13cell1_02999 or blab:EYS05_00405 or cbat:M666_11010

2. thiosulfate:cyanide sulfurtranserase, EC 2.8.1.1
   HCN + H2S2O3 <=> Thiocyanate + H+ + Sulfite  (cytosol)
   Genes: ere:EUBREC_0908

3. alkanesulfonate, reduced-FMN:oxygen oxidoreductase, EC 1.14.14.5
   Alkanesulfonate + O2 + FMNH2 <=> FMN + RCHO + H2O + Sulfite  (cytosol)
   Genes: blut:EW640_00995 or pam:PANA_1376

Genes: bpro:PMF13cell1_02999, blab:EYS05_00405, cbat:M666_11010, ere:EUBREC_0908, blut:EW640_00995, pam:PANA_1376